Glycolate biosynthesis in Salinicola corii

Class: Organic acid metabolism. Proteins placed by automatic annotation (unreviewed entries).

Sub-pathway: glycolate from 2-phosphoglycolate
Step 1 of 1: phosphoglycolate phosphatase (EC 3.1.3.18). Genes: F0A16_11885 (A0A640WBR8)
  2-phosphoglycolate + H2O = glycolate + phosphate [RHEA:14369]
